PpGpp biosynthesis in Rubrobacter tropicus

Class: Purine metabolism. Proteins placed by automatic annotation (unreviewed entries).

Sub-pathway: ppGpp from GTP
Step 1 of 2: GTP diphosphokinase (EC 2.7.6.5). Genes: GBA63_09785 (A0A6G8Q8Y3)
  GTP + ATP = guanosine 3'-diphosphate 5'-triphosphate + AMP [RHEA:22088]
